# Bacterial chemotaxis - Fictibacillus enclensis
KEGG pathway fec02030
Organism: Fictibacillus enclensis (Prokaryotes > Bacteria > Bacilli > Fictibacillus)
Projected from a reference pathway through KEGG orthologs, so not all of it need apply to this organism.
Only part of this genome's gene assignments is listed here.
Class: Cellular Processes > Cell motility

## Interactions and regulation (reference wiring, genes placed by orthology)
* Key: -> activation, -| inhibition, => induced expression, =| repressed expression, --- binding, -+- dissociation, ..> indirect effect, -/- lost interaction, ... state change.
* the complex of fliY + fliM + fliG ..> the complex of motA + motB

## Genes
* QNH15_08580: protein-glutamate O-methyltransferase CheR [K00575; EC 2.1.1.80]
* QNH15_14340: protein-glutamate O-methyltransferase CheR [K00575; EC 2.1.1.80]
* fliG (QNH15_11105): flagellar motor switch protein FliG [K02410]
* fliM (QNH15_11155): flagellar motor switch protein FliM [K02416]
* fliY (QNH15_11160): flagellar motor switch protein FliN [K02417]
* motA (QNH15_05320): chemotaxis protein MotA [K02556]
* motB (QNH15_05315): chemotaxis protein MotB [K02557]
* QNH15_11220: chemotaxis protein CheD [K03411; EC 3.5.1.44]
